Organism: Wenyingzhuangia marina. Proteins placed by automatic annotation (unreviewed entries).

Other members. Genes: SAMN05444281_2243 (A0A1M5W5Q5)

Pathway: L-methionine biosynthesis via salvage pathway (amino-acid biosynthesis) in Wenyingzhuangia marina.
